# Phytohormone action > signalling peptides > NCRP (non-cysteine-rich-peptide) category > TDL-peptide activity

Organism: Brassica oleracea
Source: MapMan bin assignment (PLAZA 5.0)

Phytohormone action > signalling peptides > NCRP (non-cysteine-rich-peptide) category > TDL-peptide activity > TDL-precursor polypeptide (4):
- BolC8t47941H
- BolC5t32576H
- BolC1t01957H
- BolC5t31939H

Phytohormone action > signalling peptides > NCRP (non-cysteine-rich-peptide) category > TDL-peptide activity > TDL-peptide receptor (EMS1/MSP1) (1):
BolC9t59684H

Identifier: 11.10.1.7
Parent bin: Phytohormone action > signalling peptides > NCRP (non-cysteine-rich-peptide) category
Child terms with annotated genes: Phytohormone action > signalling peptides > NCRP (non-cysteine-rich-peptide) category > TDL-peptide activity > TDL-precursor polypeptide (4); Phytohormone action > signalling peptides > NCRP (non-cysteine-rich-peptide) category > TDL-peptide activity > TDL-peptide receptor (EMS1/MSP1) (1)
